Iron uptake and transport in root vascular system

Organism: Digitaria exilis
Source: Plant Reactome R-DEX-9025727; GO: iron ion transport (GO:0006826)

Inferred computationally, by protein orthology, from the curated rice pathway; names of forms and residue numbers follow that pathway's proteins.

Part of: Response to iron deficiency

Steps (the source gives no order; links and order are inferred where one step's product is used by another):

Step 1: Export of Fe(II)-NA from xylem cell to extracellular space
Inputs: Fe(II)-NA [cytosol]
Outputs: Fe(II)-NA [extracellular region]
Where:
  Fe(II)-NA = complex of nicotianamine, Fe2+
  nicotianamine = (S,S,S)-nicotianamine
Followed by: step 2

Step 2: Import of Fe(II)-NA from extracelluar space to phloem cell
Inputs: Fe(II)-NA [extracellular region]
Outputs: Fe(II)-NA [cytosol]
Catalyst: Dexi1A01G0022030 [plasma membrane], iron-nicotianamine transmembrane transporter activity
Followed by: step 1

Step 3: DMA efflux mediated by TOM1
Inputs: 2'-deoxymugineic acid [cytosol]
Outputs: 2'-deoxymugineic acid [extracellular region]
Catalyst: Homologues of TOM1 [plasma membrane], transmembrane transporter activity
Where:
  Homologues of TOM1 = any of Dexi3B01G0006380, Dexi3A01G0006430
Follows, from another pathway: Synthesis of DMA (in Mugineic acid biosynthesis)

Step 4: Fe(III)-DMA influx through YSL16 membrane transporter
Inputs: Fe(III)-DMA [extracellular region]
Outputs: Fe(III)-DMA [cytosol]
Catalyst: Homologues of YSL16 [plasma membrane], iron chelate transmembrane transporter activity
Where:
  Fe(III)-DMA = complex of 2'-deoxymugineic acid, Fe3+
  Homologues of YSL16 = any of Dexi7A01G0014160, Dexi7B01G0015040

Step 5: Fe(II) influx through IRT1 membrane transporter
Inputs: Fe2+ [extracellular region]
Outputs: Fe2+ [cytosol]

Step 6: Fe(II) influx through IRT2 membrane transporter
Inputs: Fe2+ [extracellular region]
Outputs: Fe2+ [cytosol]
Catalyst: Homologues of IRT1 [plasma membrane], zinc ion transmembrane transporter activity
Where:
  Homologues of IRT1 = any of Dexi9A01G0014120, Dexi9B01G0014510

Step 7: Fe(II) influx through NRAMP1 membrane transporter
Inputs: Fe2+ [extracellular region]
Outputs: Fe2+ [cytosol]
Catalyst: Homologues of NRAMP1 [plasma membrane], iron ion transmembrane transporter activity
Where:
  Homologues of NRAMP1 = any of Dexi2B01G0008330, Dexi2A01G0009130

Step 8: Export of Fe(II) from xylem cell to extracellular space
Inputs: Fe2+ [cytosol]
Outputs: Fe2+ [extracellular region]

Step 9: Import of Fe(II) from extracellular space to phloem cell
Inputs: Fe2+ [extracellular region]
Outputs: Fe2+ [cytosol]
Catalyst: Homologues of IRT1 [plasma membrane], zinc ion transmembrane transporter activity

Step 10: DMA efflux mediated by TOM2
Inputs: 2'-deoxymugineic acid [cytosol]
Outputs: 2'-deoxymugineic acid [extracellular region]
Catalyst: Dexi3B01G0001950 [plasma membrane], transmembrane transporter activity
Follows, from another pathway: Synthesis of DMA (in Mugineic acid biosynthesis)

Members (10): Dexi1A01G0022030, Dexi2A01G0009130, Dexi2B01G0008330, Dexi3A01G0006430, Dexi3B01G0001950, Dexi3B01G0006380, Dexi7A01G0014160, Dexi7B01G0015040, Dexi9A01G0014120, Dexi9B01G0014510